Organism: Avicennia marina
Source: MapMan bin assignment (PLAZA 5.0)

Genes assigned to this bin (5):
MSTRG.15666, MSTRG.18935, MSTRG.23246, MSTRG.25188, MSTRG.6794

MapMan bin: Cell wall organisation > hemicellulose > heteromannan > modification and degradation > endo-beta-1,4-mannanase
Identifier: 21.2.3.2.2
Parent bin: Cell wall organisation > hemicellulose > heteromannan > modification and degradation
